Pathway: O-Antigen repeat unit biosynthesis - Parageobacillus thermoglucosidasius C56-YS93
KEGG pathway gth00542
Organism: Parageobacillus thermoglucosidasius C56-YS93 (Prokaryotes > Bacteria > Bacilli > Parageobacillus)
Projected from a reference pathway through KEGG orthologs, so not all of it need apply to this organism.
Class: Metabolism > Glycan biosynthesis and metabolism

O-antigen is a repetitive glycan polymer synthesized as the most variable part in the lipopolysaccharide (LPS) biosynthesis (map00541). Structural diversity of O-antigen repeat units results from genetic diversity as summarized here for completely sequenced Escherichia coli genomes, many of which are for pathogenic strains.

## Genes
Geoth_0349: Glycosyl transferase, family 4, conserved region-containing protein [K02851; EC 2.7.8.33, 2.7.8.35]
